Organism: Kuraishia capsulata CBS 1993. Proteins placed by automatic annotation (unreviewed entries).

Sub-pathway: myo-inositol from D-glucose 6-phosphate
Step 1 of 2: inositol-3-phosphate synthase (EC 5.5.1.4). Genes: KUCA_T00001132001 (W6MTP4)
  D-glucose 6-phosphate = 1D-myo-inositol 3-phosphate [RHEA:10716]
Step 2 of 2: inositol-phosphate phosphatase (EC 3.1.3.25). Genes: KUCA_T00004642001 (W6MQN5)
  a myo-inositol phosphate + H2O = myo-inositol + phosphate [RHEA:24056]

Pathway: myo-inositol biosynthesis (polyol metabolism) in Kuraishia capsulata CBS 1993.
